Organism: Methylorubrum extorquens AM1. Proteins placed by automatic annotation (unreviewed entries).

Sub-pathway: L-homocysteine from S-adenosyl-L-homocysteine
Step 1 of 1: adenosylhomocysteinase (EC 3.13.2.1). Genes: ahcY (MexAM1_META1p4876, C5ASM2)
  S-adenosyl-L-homocysteine + H2O = L-homocysteine + adenosine [RHEA:21708]

Pathway: L-homocysteine biosynthesis (amino-acid biosynthesis) in Methylorubrum extorquens AM1.
